Organism: Athelia psychrophila. Proteins placed by automatic annotation (unreviewed entries).

Sub-pathway: L-glutamate 5-semialdehyde from L-glutamate
Step 2 of 2: glutamate-5-semialdehyde dehydrogenase (EC 1.2.1.41). Genes: FIBSPDRAFT_741148 (A0A166JP72)
  L-glutamate 5-semialdehyde + phosphate + NADP(+) = L-glutamyl 5-phosphate + NADPH + H(+) [RHEA:19541]

Sub-pathway: L-glutamate 5-semialdehyde from L-ornithine
Step 1 of 1: ornithine aminotransferase (EC 2.6.1.13). Genes: FIBSPDRAFT_1036341 (A0A166VZG3)
  a 2-oxocarboxylate + L-ornithine = L-glutamate 5-semialdehyde + an L-alpha-amino acid [RHEA:13877]

Sub-pathway: L-proline from L-glutamate 5-semialdehyde
Step 1 of 1: pyrroline-5-carboxylate reductase (EC 1.5.1.2). Genes: FIBSPDRAFT_861179 (A0A166JDE6)
  L-proline + NADP(+) = (S)-1-pyrroline-5-carboxylate + NADPH + 2 H(+) [RHEA:14109]

Pathway: L-proline biosynthesis (amino-acid biosynthesis) in Athelia psychrophila.
